Carbohydrate-active enzymes of one genome, by CAZy family (locus or protein name [GenBank protein]).
Glycoside Hydrolases (GH) in 47 proteins; GlycosylTransferases (GT) in 38 proteins; Polysaccharide Lyases (PL) in 3 proteins; Carbohydrate Esterases (CE) in 8 proteins; Auxiliary Activitys (AA) in 2 proteins; Carbohydrate-Binding Modules (CBM) in 17 proteins

GH2
  ACUDTK_15680 [YAE38520.1]
GH3
  ACUDTK_21905 (NagZ) [YAE39687.1]
  ACUDTK_07835 [YAE37066.1]
  ACUDTK_19005 [YAE39153.1]
  ACUDTK_17430 [YAE39828.1]
  ACUDTK_17455 [YAE38860.1]
GH5
  ACUDTK_07715 [YAE37042.1]
GH13
  ACUDTK_18330 (TreY) [YAE39027.1]
  ACUDTK_11920 [YAE37820.1]
  ACUDTK_17790 [YAE38923.1]
  ACUDTK_11895 [YAE37816.1]
GH15
  ACUDTK_00820 [YAE35761.1]
GH18
  ACUDTK_21140 [YAE39545.1]
GH19
  ACUDTK_19335 [YAE39209.1]
GH20
  ACUDTK_02560 [YAE36090.1]
GH23
  ACUDTK_08175 [YAE37132.1]
  ACUDTK_13595 [YAE38135.1]
  ACUDTK_02475 [YAE36073.1]
GH23+CBM50
  ACUDTK_21380 [YAE39589.1]
  ACUDTK_10700 [YAE37603.1]
GH24
  ACUDTK_20835 [YAE39485.1]
GH31+CBM32+CBM51
  ACUDTK_04675 [YAE36487.1]
GH43
  ACUDTK_17420 [YAE38855.1]
GH43+CBM91
  ACUDTK_06070 [YAE36749.1]
  ACUDTK_17435 [YAE39829.1]
GH67
  ACUDTK_17445 [YAE38858.1]
GH73
  ACUDTK_16225 (FlgJ) [YAE38624.1]
GH77
  ACUDTK_18335 [YAE39028.1]
GH92
  ACUDTK_02185 [YAE36019.1]
  ACUDTK_18080 [YAE38980.1]
  ACUDTK_15655 [YAE38515.1]
GH97
  ACUDTK_11905 [YAE39789.1]
GH102
  ACUDTK_06490 (MltA) [YAE36828.1]
GH103
  ACUDTK_02670 (MltB) [YAE36110.1]
  ACUDTK_05640 [YAE36664.1]
GH104
  ACUDTK_11320 [YAE37707.1]
GH109
  ACUDTK_04665 [YAE36485.1]
GH144
  ACUDTK_20295 [YAE39389.1]
GH186
  ACUDTK_06170 [YAE36767.1]
GHnc
  ACUDTK_01195 [YAE35832.1]
  ACUDTK_04610 [YAE36475.1]
  ACUDTK_20860 [YAE39490.1]
GT1
  ACUDTK_05370 [YAE36620.1]
GT2
  ACUDTK_08665 [YAE37224.1]
  ACUDTK_00295 [YAE35660.1]
  ACUDTK_08635 [YAE37218.1]
  ACUDTK_05210 [YAE36591.1]
  ACUDTK_17365 [YAE38844.1]
  ACUDTK_08950 [YAE37279.1]
  ACUDTK_08640 [YAE37219.1]
  ACUDTK_20460 (PgaC) [YAE39855.1]
  ACUDTK_05420 [YAE36630.1]
  ACUDTK_03275 [YAE36226.1]
  ACUDTK_03110 (MdoH) [YAE36196.1]
GT2+GTnc
  ACUDTK_00515 [YAE35701.1]
GT4
  ACUDTK_02175 [YAE36017.1]
  ACUDTK_21285 [YAE39570.1]
  ACUDTK_10240 [YAE37523.1]
GT4+GT2
  ACUDTK_08630 [YAE37217.1]
GT5
  ACUDTK_18350 (GlgA) [YAE39031.1]
GT9
  ACUDTK_11065 [YAE37661.1]
GT19
  ACUDTK_13050 (LpxB) [YAE39799.1]
GT20
  ACUDTK_00825 (OtsA) [YAE35762.1]
GT28
  ACUDTK_09220 (MurG) [YAE37331.1]
GT30
  ACUDTK_02155 (WaaA) [YAE36014.1]
GT41
  ACUDTK_09745 [YAE37432.1]
GT51
  ACUDTK_00115 (PbpC) [YAE35625.1]
  ACUDTK_00300 (MtgA) [YAE35661.1]
  ACUDTK_01635 [YAE35915.1]
  ACUDTK_00510 (MrcB) [YAE35700.1]
GT60
  ACUDTK_06535 [YAE36837.1]
GT119
  ACUDTK_02685 (RodA) [YAE36113.1]
  ACUDTK_09215 (FtsW) [YAE37330.1]
  ACUDTK_02690 (RodA) [YAE36114.1]
GT121
  ACUDTK_03280 [YAE39731.1]
  ACUDTK_02170 [YAE36016.1]
GTnc
  ACUDTK_08995 [YAE37287.1]
  ACUDTK_08945 [YAE37278.1]
PL5
  ACUDTK_12965 [YAE38016.1]
PL6
  ACUDTK_17610 [YAE38888.1]
PL17
  ACUDTK_17615 [YAE38889.1]
CE4
  ACUDTK_02285 (fragment) [YAE36037.1]
CE4+GH153
  ACUDTK_20455 (PgaB) [YAE39417.1]
CE9
  ACUDTK_04700 [YAE36492.1]
  ACUDTK_02530 (NagA) [YAE36084.1]
CE11
  ACUDTK_09250 (LpxC) [YAE37336.1]
CE12
  ACUDTK_06090 [YAE39748.1]
CE14
  ACUDTK_17375 [YAE38846.1]
CE20
  ACUDTK_17440 [YAE38857.1]
AA10+CBM73
  ACUDTK_04985 [YAE36548.1]
  ACUDTK_04990 [YAE36549.1]
CBM12+GH18
  ACUDTK_08870 [YAE37263.1]
CBM32
  ACUDTK_15365 [YAE38460.1]
CBM48+GH13
  ACUDTK_18340 (TreZ) [YAE39029.1]
  ACUDTK_18320 (GlgX) [YAE39025.1]
CBM50
  ACUDTK_03730 [YAE36314.1]
  ACUDTK_03305 [YAE36231.1]
  ACUDTK_21650 [YAE39640.1]
  ACUDTK_14100 [YAE38223.1]
CBMnc+GH13
  ACUDTK_18345 [YAE39030.1]

This is Stenotrophomonas pavanii CMV-L.